# Polyketide sugar unit biosynthesis - Leptospira kmetyi
KEGG pathway lkm00523
Organism: Leptospira kmetyi (Prokaryotes > Bacteria > Spirochaetota > Leptospira)
Derived from the reference map by orthology, which does not show that the pathway is active here.
Class: Metabolism > Metabolism of terpenoids and polyketides

dTDP-L-Rha biosynthesis, Glc-1P => dTDP-L-Rha (module M00793, complete in this genome):
Step 1: D-Glucose 1-phosphate => dTDP-glucose. dTTP + D-Glucose 1-phosphate <=> Diphosphate + dTDP-glucose (R02328, EC 2.7.7.24). Catalysed by glucose-1-phosphate thymidylyltransferase: rfbA (EFP84_18180), EFP84_12855.
Step 2: dTDP-glucose => dTDP-4-oxo-6-deoxy-D-glucose. dTDP-glucose <=> dTDP-4-oxo-6-deoxy-D-glucose + H2O (R06513, EC 4.2.1.46). Catalysed by dTDP-glucose 4,6-dehydratase: rfbB (EFP84_18175).
Step 3: dTDP-4-oxo-6-deoxy-D-glucose <=> dTDP-4-dehydro-beta-L-rhamnose (R06514, EC 5.1.3.13). Catalysed by dTDP-4-dehydrorhamnose 3,5-epimerase: rfbC (EFP84_18165).
Step 4: dTDP-4-dehydro-beta-L-rhamnose => dTDP-L-rhamnose. dTDP-L-rhamnose + NADP+ <=> dTDP-4-dehydro-beta-L-rhamnose + NADPH + H+ (R02777, EC 1.1.1.133). Catalysed by dTDP-4-dehydrorhamnose reductase: EFP84_17960, EFP84_18075, rfbD (EFP84_18170).

Compounds on the reference map, across all species:
D-Glucose 1-phosphate; dTDP-4-dehydro-beta-L-rhamnose; dTDP-glucose; dTDP-6-deoxy-beta-L-talose; dTDP-L-rhamnose; dTDP-4-amino-4,6-dideoxy-D-glucose; dTDP-D-glucuronate; dTDP-3,4-dioxo-2,6-dideoxy-D-glucose; dTDP-D-fucose; dTDP-4-dimethylamino-4,6-dideoxy-5-C-methyl-D-allose; dTDP-4-oxo-5-C-methyl-L-rhamnose; dTDP-4-amino-4,6-dideoxy-5-C-methyl-D-allose; dTDP-4-oxo-6-deoxy-D-glucose; dTDP-3-oxo-6-deoxy-D-glucose; dTDP-3-oxo-4,6-dideoxy-D-glucose; dTDP-3-amino-3,4,6-trideoxy-D-glucose; dTDP-D-desosamine; dTDP-6-deoxy-D-allose; dTDP-3-methyl-4-oxo-2,6-dideoxy-L-allose; dTDP-L-mycarose; Maltol; dTDP-L-megosamine; dTDP-L-olivose; dTDP-L-oleandrose; dTDP-4-oxo-2,6-dideoxy-D-glucose; dTDP-3-amino-3,6-dideoxy-D-glucose; dTDP-4-oxo-6-deoxy-D-allose; dTDP-4-oxo-2,6-dideoxy-L-mannose; dTDP-4-oxo-2,6-dideoxy-D-allose; dTDP-D-mycaminose; dTDP-3-amino-2,3,6-trideoxy-4-keto-D-glucose; dTDP-5-dimethyl-L-lyxose; dTDP-3-oxo-2,6-dideoxy-D-glucose; dTDP-2,6-dideoxy-D-kanosamine; dTDP-D-angolosamine; dTDP-4-oxo-2,3,6-trideoxy-D-glucose; dTDP-4-amino-2,3,4,6-tetradeoxy-D-glucose; dTDP-D-forosamine; dTDP-3-methyl-4-oxo-2,6-dideoxy-D-glucose; dTDP-3-amino-3,6-dideoxy-alpha-D-galactopyranose; dTDP-3-dimethylamino-3,6-dideoxy-alpha-D-galactopyranose; dTDP-3-dehydro-6-deoxy-alpha-D-galactopyranose; dTDP-3-acetamido-3,6-dideoxy-alpha-D-galactopyranose; dTDP-alpha-D-fucofuranose; dTDP-3-O-methyl-4-oxo-2,6-dideoxy-L-mannose; dTDP-3-N,N-dimethylamino-2,3,6-trideoxy-4-keto-D-glucose; dTDP-3-N,N-dimethylamino-4-oxo-2,3,6-trideoxy-L-allose; dTDP-4-hydroxyamino-4,6-dideoxy-alpha-D-glucose; dTDP-4-deoxy-4-thio-alpha-D-digitoxose; dTDP-3-O-methyl-beta-L-rhamnose; dTDP-4-oxo-alpha-D-xylose; dTDP-4-oxo-2-deoxy-alpha-D-pentos-2-ene; dTDP-4-oxo-2-deoxy-beta-L-xylose; dTDP-4-amino-2,4-dideoxy-beta-L-xylose; dTDP-4-methylamino-2,4-dideoxy-beta-L-xylose; dTDP-4-ethylamino-3-O-methyl-2,4-dideoxy-L-threo-pentopyranose; dTDP-3-methyl-4-oxo-alpha-D-ribopyranose; dTDP-madurosamine

Modules complete in this genome:
  dTDP-L-Rha biosynthesis, Glc-1P => dTDP-L-Rha (M00793)

Related pathways:
  Novobiocin biosynthesis; Amino sugar and nucleotide sugar metabolism; Streptomycin biosynthesis
